Organism: Mycobacterium attenuatum. Proteins placed by automatic annotation (unreviewed entries).

Sub-pathway: GDP-L-fucose from GDP-alpha-D-mannose
Step 2 of 2: GDP-L-fucose synthase (EC 1.1.1.271). Genes: fcl (LAUMK136_01700, A0A498PY37)
  GDP-beta-L-fucose + NADP(+) = GDP-4-dehydro-alpha-D-rhamnose + NADPH + H(+) [RHEA:18885]

Pathway: GDP-L-fucose biosynthesis via de novo pathway (nucleotide-sugar biosynthesis) in Mycobacterium attenuatum.
